A KEGG organism pathway
Organism: Bordetella genomosp. 8 (Prokaryotes > Bacteria > Betaproteobacteria > Bordetella)
Derived from the reference map by orthology, which does not show that the pathway is active here.

[Genes]
CAL12_12300: glutamate racemase [K01779; EC 5.1.1.13]

[Compounds on the reference map, across all species]
L-Serine; Viomycin; Bleomycin B2; Microcystin LR; Gramicidin S; Pristinamycin IA; Mycosubtilin; Tyrocidine; Fengycin; Surfactin; Lichenysin D; Iturin A; Bacillomycin D; Syringomycin; Bacitracin A; Aminomalonyl-[acp]; Colibactin

This pathway is Nonribosomal peptide structures - Bordetella genomosp. 8.
KEGG pathway bgv01054
Class: Metabolism > Metabolism of terpenoids and polyketides
